Organism: Tsuneonella aeria. Proteins placed by automatic annotation (unreviewed entries).

Sub-pathway: L-homocysteine from S-adenosyl-L-homocysteine
Step 1 of 1: adenosylhomocysteinase (EC 3.13.2.1). Genes: ahcY (GRI40_00555, A0A6I4T9C7)
  S-adenosyl-L-homocysteine + H2O = L-homocysteine + adenosine [RHEA:21708]

Pathway: L-homocysteine biosynthesis (amino-acid biosynthesis) in Tsuneonella aeria.
